Organism: Buttiauxella izardii. Proteins placed by automatic annotation (unreviewed entries).

Sub-pathway: precorrin-2 from uroporphyrinogen III
Step 1 of 1: uroporphyrinogen-III C-methyltransferase (EC 2.1.1.107); precorrin-2 dehydrogenase (EC 1.3.1.76); sirohydrochlorin ferrochelatase (EC 4.99.1.4). Genes: cobA (D6029_15135, A0A3A5JMX9)
  uroporphyrinogen III + 2 S-adenosyl-L-methionine = precorrin-2 + 2 S-adenosyl-L-homocysteine + H(+) [RHEA:32459]
  precorrin-2 + NAD(+) = sirohydrochlorin + NADH + 2 H(+) [RHEA:15613]
  siroheme + 2 H(+) = sirohydrochlorin + Fe(2+) [RHEA:24360]

Pathway: siroheme biosynthesis (porphyrin-containing compound metabolism) in Buttiauxella izardii.
